Organism: Flagellimonas nanhaiensis. Proteins placed by automatic annotation (unreviewed entries).

Member: phosphatidylglycerol--prolipoprotein diacylglyceryl transferase (EC 2.5.1.145). Genes: lgt (DX873_01225, A0A371JSN9)
  L-cysteinyl-[prolipoprotein] + a 1,2-diacyl-sn-glycero-3-phospho-(1'-sn-glycerol) = an S-1,2-diacyl-sn-glyceryl-L-cysteinyl-[prolipoprotein] + sn-glycerol 1-phosphate + H(+) [RHEA:56712]

Pathway: lipoprotein biosynthesis (diacylglyceryl transfer) (protein modification) in Flagellimonas nanhaiensis.
